A KEGG organism pathway
Organism: Chondrocystis sp. NIES-4102 (Prokaryotes > Bacteria > Cyanobacteriota > Chondrocystis)
Projected from a reference pathway through KEGG orthologs, so not all of it need apply to this organism.

Reactions:
  L-Alanine <=> D-Alanine (R00401, EC 5.1.1.1). Catalysed by alanine racemase: NIES4102_28800.
  D-Alanine => D-Alanyl-D-alanine. ATP + 2 D-Alanine <=> ADP + Orthophosphate + D-Alanyl-D-alanine (R01150, EC 6.3.2.4). Catalysed by D-alanine-D-alanine ligase: ddl (NIES4102_39130).
  D-Glutamine => D-Glutamate. D-Glutamine + H2O <=> D-Glutamate + Ammonia (R01579, EC 3.5.1.2). Catalysed by phosphoribosylformylglycinamidine synthase subunit PurQ / glutaminase: NIES4102_14140.
  D-Glutamate => UDP-N-acetylmuramoyl-L-alanyl-D-glutamate. ATP + UDP-N-acetylmuramoyl-L-alanine + D-Glutamate <=> ADP + Orthophosphate + UDP-N-acetylmuramoyl-L-alanyl-D-glutamate (R02783, EC 6.3.2.9). Catalysed by UDP-N-acetylmuramoylalanine--D-glutamate ligase: murD (NIES4102_05960).
  D-Glutamate => N-Acetyl-D-glutamate. D-Glutamate + Acetyl-CoA <=> N-Acetyl-D-glutamate + CoA (R13096, EC 2.3.1.-). Catalysed by D-glutamate N-acetyltransferase: NIES4102_14940.
  N-Acetyl-D-glutamate <=> N-Acetyl-L-glutamate (R13097, EC 5.1.1.25). Catalysed by L-Ala-D/L-Glu epimerase / N-acetyl-D-glutamate racemase: NIES4102_14950.
  L-Glutamate <=> D-Glutamate (R00260, EC 5.1.1.3). Catalysed by glutamate racemase: murI (NIES4102_32210).
  LL-2,6-Diaminoheptanedioate <=> meso-2,6-Diaminoheptanedioate (R02735, EC 5.1.1.7). Catalysed by diaminopimelate epimerase: dapF (NIES4102_14040).
  meso-2,6-Diaminoheptanedioate => L-Lysine. meso-2,6-Diaminoheptanedioate <=> L-Lysine + CO2 (R00451, EC 4.1.1.20). Catalysed by diaminopimelate decarboxylase: NIES4102_21580.

This pathway is D-Amino acid metabolism - Chondrocystis sp. NIES-4102.
KEGG pathway chon00470
Class: Metabolism > Metabolism of other amino acids
